# Solute transport > channels > mechanosensitive cation channel (MCA)

Organism: Brassica oleracea
Source: MapMan bin assignment (PLAZA 5.0)

Genes assigned to this bin (3):
- BolC1t00293H
- BolC7t46568H
- BolC9t54252H

Identifier: 24.3.6
Parent bin: Solute transport > channels
